Organism: Pseudideonella sakaiensis. Proteins placed by automatic annotation (unreviewed entries).

Member: cysteine desulfurase (EC 2.8.1.7). Genes: iscS (ISF6_1333, A0A0K8P059)
  (sulfur carrier)-H + L-cysteine = (sulfur carrier)-SH + L-alanine [RHEA:43892]

Pathway: iron-sulfur cluster biosynthesis (cofactor biosynthesis) in Pseudideonella sakaiensis.
